Citrate cycle (TCA cycle) - Heliomicrobium modesticaldum
KEGG pathway hmo00020
Organism: Heliomicrobium modesticaldum (Prokaryotes > Bacteria > Clostridia > Heliomicrobium)
Projected from a reference pathway through KEGG orthologs, so not all of it need apply to this organism.
Class: Metabolism > Carbohydrate metabolism

The citrate cycle (TCA cycle, Krebs cycle) is an important aerobic pathway for the final steps of the oxidation of carbohydrates and fatty acids. The cycle starts with acetyl-CoA, the activated form of acetate, derived from glycolysis and pyruvate oxidation for carbohydrates and from beta oxidation of fatty acids. The two-carbon acetyl group in acetyl-CoA is transferred to the four-carbon compound of oxaloacetate to form the six-carbon compound of citrate. In a series of reactions two carbons in citrate are oxidized to CO2 and the reaction pathway supplies NADH for use in the oxidative phosphorylation and other metabolic processes. The pathway also supplies important precursor metabolites including 2-oxoglutarate. At the end of the cycle the remaining four-carbon part is transformed back to oxaloacetate. According to the genome sequence data, many organisms seem to lack genes for the full cycle, but contain genes for specific segments.

Citrate cycle, second carbon oxidation, 2-oxoglutarate => oxaloacetate (module M00011, complete in this genome):
1. 2-Oxoglutarate + Enzyme N6-(lipoyl)lysine => [Dihydrolipoyllysine-residue succinyltransferase] S-succinyldihydrolipoyllysine. Reaction R00621 then R03316 or R01700. No gene is listed for this step.
2. [Dihydrolipoyllysine-residue succinyltransferase] S-succinyldihydrolipoyllysine <=> Succinyl-CoA + Enzyme N6-(dihydrolipoyl)lysine. Reaction R02570. No gene is listed for this step.
3. Enzyme N6-(dihydrolipoyl)lysine <=> Enzyme N6-(lipoyl)lysine. Reaction R07618. No gene is listed for this step.
  Alternative to steps 1-2: 2-Oxoglutarate <=> Succinyl-CoA. 2 Reduced ferredoxin + Succinyl-CoA + CO2 + 2 H+ <=> 2 Oxidized ferredoxin + 2-Oxoglutarate + CoA (R01197, EC 1.2.7.11, 1.2.7.3). Catalysed by 2-oxoglutarate/2-oxoacid ferredoxin oxidoreductase subunit alpha: oorA (HM1_0358), oorA (HM1_0805), korA (HM1_2766); 2-oxoglutarate/2-oxoacid ferredoxin oxidoreductase subunit beta: HM1_0359, HM1_0804, oorB (HM1_2763); 2-oxoglutarate ferredoxin oxidoreductase subunit delta: HM1_0357, oorD (HM1_0802), HM1_2767; 2-oxoglutarate ferredoxin oxidoreductase subunit gamma: HM1_0360, oorC (HM1_0803), korC (HM1_2762).
4. Succinyl-CoA <=> Succinate. ATP + Succinate + CoA <=> ADP + Orthophosphate + Succinyl-CoA (R00405, EC 6.2.1.5). Catalysed by succinyl-CoA synthetase alpha subunit: sucD (HM1_0375); succinyl-CoA synthetase beta subunit: sucC (HM1_0374). Alternatively: Succinyl-CoA + Acetate <=> Acetyl-CoA + Succinate (R10343, EC 2.8.3.18). Catalysed by succinyl-CoA:acetate CoA-transferase: HM1_0345, HM1_1448.
5. Succinate <=> Fumarate. Quinone + Succinate <=> Hydroquinone + Fumarate (R02164, EC 1.3.5.1). Catalysed by succinate dehydrogenase flavoprotein subunit: sdhA (HM1_0372); succinate dehydrogenase iron-sulfur subunit: sdhB (HM1_0373); succinate dehydrogenase cytochrome b subunit: sdhC (HM1_0371).
6. Fumarate <=> (S)-Malate. (S)-Malate <=> Fumarate + H2O (R01082, EC 4.2.1.2). Catalysed by fumarate hydratase subunit alpha: ttdA (HM1_0463); fumarate hydratase subunit beta: fumB (HM1_0464).
7. (S)-Malate <=> Oxaloacetate. (S)-Malate + NAD+ <=> Oxaloacetate + NADH + H+ (R00342, EC 1.1.1.37). Catalysed by malate dehydrogenase: mdh (HM1_1472).

Citrate cycle (TCA cycle, Krebs cycle) (module M00009, partly present):
1. Acetyl-CoA + Oxaloacetate <=> Citrate. Reaction R00351. No gene is listed for this step.
2. Citrate <=> Isocitrate. Citrate <=> cis-Aconitate + H2O (R01325, EC 4.2.1.3). Catalysed by aconitate hydratase: aco (HM1_0105). Then: Isocitrate <=> cis-Aconitate + H2O (R01900, EC 4.2.1.3). Catalysed by aconitate hydratase: aco. Alternatively: Citrate <=> Isocitrate (R01324, EC 4.2.1.3). Catalysed by aconitate hydratase: aco.
3. Isocitrate => 2-Oxoglutarate. Isocitrate + NADP+ <=> Oxalosuccinate + NADPH + H+ (R01899, EC 1.1.1.42). Catalysed by isocitrate dehydrogenase: icd (HM1_1471). Then: Oxalosuccinate <=> 2-Oxoglutarate + CO2 (R00268, EC 1.1.1.42). Catalysed by isocitrate dehydrogenase: icd. Alternatively: Isocitrate + NADP+ <=> 2-Oxoglutarate + CO2 + NADPH + H+ (R00267, EC 1.1.1.42). Catalysed by isocitrate dehydrogenase: icd.
4. 2-Oxoglutarate + Enzyme N6-(lipoyl)lysine => [Dihydrolipoyllysine-residue succinyltransferase] S-succinyldihydrolipoyllysine. Reaction R00621 then R03316 or R01700. No gene is listed for this step.
5. [Dihydrolipoyllysine-residue succinyltransferase] S-succinyldihydrolipoyllysine <=> Succinyl-CoA + Enzyme N6-(dihydrolipoyl)lysine. Reaction R02570. No gene is listed for this step.
6. Enzyme N6-(dihydrolipoyl)lysine <=> Enzyme N6-(lipoyl)lysine. Reaction R07618. No gene is listed for this step.
  Alternative to steps 4-5: 2-Oxoglutarate <=> Succinyl-CoA. Reaction R01197 (oorA, korA, HM1_0359, HM1_0804, oorB, HM1_0357, oorD, HM1_2767, HM1_0360, oorC, korC), as in the alternative to steps 1-2 of module M00011.
7. Succinyl-CoA <=> Succinate. Reaction R00405 (sucD, sucC), as in step 4 of module M00011. Alternatively: Reaction R10343 (HM1_0345, HM1_1448), as in step 4 of module M00011.
8. Succinate <=> Fumarate. Reaction R02164 (sdhA, sdhB, sdhC), as in step 5 of module M00011.
9. Fumarate <=> (S)-Malate. Reaction R01082 (ttdA, fumB), as in step 6 of module M00011.
10. (S)-Malate <=> Oxaloacetate. Reaction R00342 (mdh), as in step 7 of module M00011.

Further reactions:
  Pyruvate <=> Acetyl-CoA. 2 Reduced ferredoxin + Acetyl-CoA + CO2 + 2 H+ <=> 2 Oxidized ferredoxin + Pyruvate + CoA (R01196, EC 1.2.7.1, 1.2.7.11). Catalysed by 2-oxoglutarate/2-oxoacid ferredoxin oxidoreductase subunit alpha: oorA, korA; 2-oxoglutarate/2-oxoacid ferredoxin oxidoreductase subunit beta: HM1_0359, HM1_0804, oorB; pyruvate-ferredoxin/flavodoxin oxidoreductase: HM1_0807.
  Oxaloacetate => Phosphoenolpyruvate. ATP + Oxaloacetate <=> ADP + Phosphoenolpyruvate + CO2 (R00341, EC 4.1.1.49). Catalysed by phosphoenolpyruvate carboxykinase (ATP): pckA (HM1_2773).

Compounds on the reference map, across all species:
Pyruvate; Acetyl-CoA; 2-Oxoglutarate; Oxaloacetate; Succinate; Thiamin diphosphate; Phosphoenolpyruvate; Succinyl-CoA; Fumarate; (S)-Malate; Citrate; Isocitrate; cis-Aconitate; 2-(alpha-Hydroxyethyl)thiamine diphosphate; Oxalosuccinate; 3-Carboxy-1-hydroxypropyl-ThPP; Enzyme N6-(lipoyl)lysine; Enzyme N6-(dihydrolipoyl)lysine; [Dihydrolipoyllysine-residue succinyltransferase] S-succinyldihydrolipoyllysine; [Dihydrolipoyllysine-residue acetyltransferase] S-acetyldihydrolipoyllysine

Modules complete in this genome:
  Citrate cycle, second carbon oxidation, 2-oxoglutarate => oxaloacetate (M00011)
  Gluconeogenesis, oxaloacetate => fructose-6P (M00003)
  Pyruvate oxidation, pyruvate => acetyl-CoA (M00307)

Related pathways:
  Glycolysis / Gluconeogenesis; Fatty acid biosynthesis; Fatty acid degradation; Oxidative phosphorylation; Arginine biosynthesis; Alanine, aspartate and glutamate metabolism; Valine, leucine and isoleucine degradation; Tyrosine metabolism; D-Amino acid metabolism; Glyoxylate and dicarboxylate metabolism
